# Folate biosynthesis - Azospirillum thermophilum
KEGG pathway azz00790
Organism: Azospirillum thermophilum (Prokaryotes > Bacteria > Alphaproteobacteria > Azospirillum)
Genes are placed on KEGG's reference pathway by orthology. The organism may not use every step.
Class: Metabolism > Metabolism of cofactors and vitamins

## Tetrahydrofolate biosynthesis, GTP => THF (module M00126, complete in this genome)
1) GTP => Formamidopyrimidine nucleoside triphosphate. GTP + H2O <=> Formamidopyrimidine nucleoside triphosphate (R00428, EC 3.5.4.16). Catalysed by GTP cyclohydrolase IA: folE (DEW08_06375).
2) Formamidopyrimidine nucleoside triphosphate => 2,5-Diaminopyrimidine nucleoside triphosphate. Formamidopyrimidine nucleoside triphosphate + H2O <=> 2,5-Diaminopyrimidine nucleoside triphosphate + Formate (R05046, EC 3.5.4.16). Catalysed by GTP cyclohydrolase IA: folE.
3) 2,5-Diaminopyrimidine nucleoside triphosphate <=> 2,5-Diamino-6-(5'-triphosphoryl-3',4'-trihydroxy-2'-oxopentyl)-amino-4-oxopyrimidine (R05048, EC 3.5.4.16). Catalysed by GTP cyclohydrolase IA: folE.
4) 2,5-Diamino-6-(5'-triphosphoryl-3',4'-trihydroxy-2'-oxopentyl)-amino-4-oxopyrimidine => 7,8-Dihydroneopterin 3'-triphosphate. 7,8-Dihydroneopterin 3'-triphosphate + H2O <=> 2,5-Diamino-6-(5'-triphosphoryl-3',4'-trihydroxy-2'-oxopentyl)-amino-4-oxopyrimidine (R04639, EC 3.5.4.16). Catalysed by GTP cyclohydrolase IA: folE.
5) 7,8-Dihydroneopterin 3'-triphosphate => Dihydroneopterin phosphate. Reaction R04638. No gene is listed for this step.
6) Dihydroneopterin phosphate => 7,8-Dihydroneopterin. Reaction R04621. No gene is listed for this step.
* Alternative to steps 5-6: 7,8-Dihydroneopterin 3'-triphosphate => 7,8-Dihydroneopterin. 7,8-Dihydroneopterin 3'-triphosphate + 3 H2O <=> 7,8-Dihydroneopterin + 3 Orthophosphate (R04620, EC 3.1.3.1). Catalysed by alkaline phosphatase: DEW08_19865, DEW08_19875.
7) 7,8-Dihydroneopterin => 6-(Hydroxymethyl)-7,8-dihydropterin. 7,8-Dihydroneopterin <=> Glycolaldehyde + 6-(Hydroxymethyl)-7,8-dihydropterin (R03504, EC 4.1.2.25). Catalysed by 7,8-dihydroneopterin aldolase/epimerase/oxygenase: DEW08_23090.
8) 6-(Hydroxymethyl)-7,8-dihydropterin => 6-Hydroxymethyl-7,8-dihydropterin diphosphate. ATP + 6-(Hydroxymethyl)-7,8-dihydropterin <=> AMP + 6-Hydroxymethyl-7,8-dihydropterin diphosphate (R03503, EC 2.7.6.3). Catalysed by 2-amino-4-hydroxy-6-hydroxymethyldihydropteridine diphosphokinase: folK (DEW08_24835).
9) From the product of step 7: 6-(Hydroxymethyl)-7,8-dihydropterin => Dihydropteroate. 6-(Hydroxymethyl)-7,8-dihydropterin + 4-Aminobenzoate <=> Dihydropteroate + H2O (R03066, EC 2.5.1.15). Catalysed by dihydropteroate synthase: folP (DEW08_23800).
10) From the product of step 8: 6-Hydroxymethyl-7,8-dihydropterin diphosphate => Dihydropteroate. 6-Hydroxymethyl-7,8-dihydropterin diphosphate + 4-Aminobenzoate <=> Diphosphate + Dihydropteroate (R03067, EC 2.5.1.15). Catalysed by dihydropteroate synthase: folP.
11) Dihydropteroate => Dihydrofolate. ATP + Dihydropteroate + L-Glutamate <=> ADP + Orthophosphate + Dihydrofolate (R02237, EC 6.3.2.12, 6.3.2.17). Catalysed by dihydrofolate synthase / folylpolyglutamate synthase: DEW08_07915.
12) Dihydrofolate <=> Tetrahydrofolate. Tetrahydrofolate + NAD+ <=> Dihydrofolate + NADH + H+ (R00936, EC 1.5.1.3). Catalysed by dihydrofolate reductase: DEW08_07390. Alternatively: Tetrahydrofolate + NADP+ <=> Dihydrofolate + NADPH + H+ (R00939, EC 1.5.1.3). Catalysed by dihydrofolate reductase: DEW08_07390.

## Molybdenum cofactor biosynthesis, GTP => molybdenum cofactor (module M00880, complete in this genome)
1) GTP => (8S)-3',8-Cyclo-7,8-dihydroguanosine 5'-triphosphate. GTP + S-Adenosyl-L-methionine + Reduced acceptor <=> (8S)-3',8-Cyclo-7,8-dihydroguanosine 5'-triphosphate + 5'-Deoxyadenosine + L-Methionine + Acceptor (R09394, EC 4.1.99.22). Catalysed by GTP 3',8-cyclase: moaA (DEW08_05345), DEW08_11290.
2) (8S)-3',8-Cyclo-7,8-dihydroguanosine 5'-triphosphate => Precursor Z. (8S)-3',8-Cyclo-7,8-dihydroguanosine 5'-triphosphate + H2O <=> Precursor Z + Diphosphate (R11372, EC 4.6.1.17). Catalysed by cyclic pyranopterin monophosphate synthase: moaC (DEW08_01815).
3) Precursor Z => Molybdopterin. Precursor Z + 2 Thiocarboxy-[sulfur-carrier protein] <=> Molybdopterin + 2 Sulfur-carrier protein (R09395, EC 2.8.1.12). Catalysed by molybdopterin synthase catalytic subunit: DEW08_04420.
4) Molybdopterin => Adenylated molybdopterin. ATP + Molybdopterin <=> Diphosphate + Adenylated molybdopterin (R09726, EC 2.7.7.75). Catalysed by molybdopterin adenylyltransferase: moaB (DEW08_23160); molybdopterin adenylyltransferase: DEW08_21495.
5) Adenylated molybdopterin => Molybdoenzyme molybdenum cofactor. Adenylated molybdopterin + Molybdate <=> Molybdoenzyme molybdenum cofactor + AMP + H2O (R09735, EC 2.10.1.1). Catalysed by molybdopterin molybdotransferase: DEW08_01810, DEW08_04430, DEW08_17300.

## PreQ1 biosynthesis, GTP => 7-Aminomethyl-7-deazaguanine (module M00988, partly present)
1) GTP => Formamidopyrimidine nucleoside triphosphate. Reaction R00428 (folE), as in step 1 of module M00126.
2) Formamidopyrimidine nucleoside triphosphate => 2,5-Diaminopyrimidine nucleoside triphosphate. Reaction R05046 (folE), as in step 2 of module M00126.
3) 2,5-Diaminopyrimidine nucleoside triphosphate => 2,5-Diamino-6-(5'-triphosphoryl-3',4'-trihydroxy-2'-oxopentyl)-amino-4-oxopyrimidine. Reaction R05048 (folE), as in step 3 of module M00126.
4) 2,5-Diamino-6-(5'-triphosphoryl-3',4'-trihydroxy-2'-oxopentyl)-amino-4-oxopyrimidine => 7,8-Dihydroneopterin 3'-triphosphate. Reaction R04639 (folE), as in step 4 of module M00126.
5) 7,8-Dihydroneopterin 3'-triphosphate => 6-Carboxy-5,6,7,8-tetrahydropterin. Reaction R09959. No gene is listed for this step.
6) 6-Carboxy-5,6,7,8-tetrahydropterin => 7-Carboxy-7-carbaguanine. Reaction R10002. No gene is listed for this step.
7) 7-Carboxy-7-carbaguanine => 7-Cyano-7-carbaguanine. 2 ATP + Ammonia + 7-Carboxy-7-carbaguanine <=> 2 AMP + 2 Diphosphate + 7-Cyano-7-carbaguanine (R09978, EC 6.3.4.20). Catalysed by 7-cyano-7-deazaguanine synthase: queC (DEW08_15220).
8) 7-Cyano-7-carbaguanine => 7-Aminomethyl-7-carbaguanine. 7-Aminomethyl-7-carbaguanine + 2 NADP+ <=> 7-Cyano-7-carbaguanine + 2 NADPH + 2 H+ (R07605, EC 1.7.1.13). Catalysed by 7-cyano-7-deazaguanine reductase: DEW08_04800, DEW08_22945.

## Further reactions
* GTP => 2,5-Diamino-6-(5-phospho-D-ribosylamino)pyrimidin-4(3H)-one. GTP + 4 H2O <=> Formate + 2,5-Diamino-6-(5-phospho-D-ribosylamino)pyrimidin-4(3H)-one + 2 Orthophosphate (R00425, EC 3.5.4.25). Catalysed by GTP cyclohydrolase II: ribA (DEW08_07195); 3,4-dihydroxy 2-butanone 4-phosphate synthase / GTP cyclohydrolase II: ribB (DEW08_12015).
* 7,8-Dihydroneopterin => 7,8-Dihydroxanthopterin. 7,8-Dihydroneopterin + Oxygen <=> 7,8-Dihydroxanthopterin + Formate + Glycolaldehyde (R11037, EC 1.13.11.81). Catalysed by 7,8-dihydroneopterin aldolase/epimerase/oxygenase: DEW08_23090.
* 7,8-Dihydroneopterin <=> 7,8-Dihydromonapterin (R11073, EC 5.1.99.8). Catalysed by 7,8-dihydroneopterin aldolase/epimerase/oxygenase: DEW08_23090.
* Dihydrofolate <=> Folate. Dihydrofolate + NAD+ <=> Folate + NADH + H+ (R02235, EC 1.5.1.3). Catalysed by dihydrofolate reductase: DEW08_07390.
* Folate => Tetrahydrofolate. Tetrahydrofolate + 2 NAD+ <=> Folate + 2 NADH + 2 H+ (R00937, EC 1.5.1.3). Catalysed by dihydrofolate reductase: DEW08_07390.
* Tetrahydrofolate <=> THF-L-glutamate. ATP + Tetrahydrofolate + L-Glutamate <=> ADP + Orthophosphate + THF-L-glutamate (R00942, EC 6.3.2.17). Catalysed by dihydrofolate synthase / folylpolyglutamate synthase: DEW08_07915.
* Folate => Tetrahydrofolate. Tetrahydrofolate + 2 NADP+ <=> Folate + 2 NADPH + 2 H+ (R00940, EC 1.5.1.3). Catalysed by dihydrofolate reductase: DEW08_07390.
* Dihydrofolate <=> Folate. Dihydrofolate + NADP+ <=> Folate + NADPH + H+ (R02236, EC 1.5.1.3). Catalysed by dihydrofolate reductase: DEW08_07390.
* 4a-Hydroxytetrahydrobiopterin => Dihydrobiopterin. 4a-Hydroxytetrahydrobiopterin <=> Dihydrobiopterin + H2O (R04734, EC 4.2.1.96). Catalysed by 4a-hydroxytetrahydrobiopterin dehydratase: DEW08_14730, DEW08_17700.
* 7,8-Dihydrobiopterin => Tetrahydrobiopterin. Tetrahydrobiopterin + NADP+ <=> 7,8-Dihydrobiopterin + NADPH + H+ (R11765, EC 1.5.1.3). Catalysed by dihydrofolate reductase: DEW08_07390.
* Molybdoenzyme molybdenum cofactor => Guanylyl molybdenum cofactor. Molybdoenzyme molybdenum cofactor + GTP <=> Guanylyl molybdenum cofactor + Diphosphate (R11581, EC 2.7.7.77). Catalysed by molybdenum cofactor guanylyltransferase: DEW08_11320.
* THF-polyglutamate <=> THF-polyglutamate. ATP + THF-polyglutamate(n) + L-Glutamate <=> ADP + Orthophosphate + THF-polyglutamate(n+1) (R04241, EC 6.3.2.17). Catalysed by dihydrofolate synthase / folylpolyglutamate synthase: DEW08_07915.

## Modules complete in this genome
* Tetrahydrofolate biosynthesis, GTP => THF (M00126)
* Molybdenum cofactor biosynthesis, GTP => molybdenum cofactor (M00880)
